# Sulfur relay system - Nitrosococcus oceani
KEGG pathway noc04122
Organism: Nitrosococcus oceani (Prokaryotes > Bacteria > other Gammaproteobacteria > Nitrosococcus)
Genes are placed on KEGG's reference pathway by orthology. The organism may not use every step.
Class: Genetic Information Processing > Folding, sorting and degradation

## Interactions and regulation (reference wiring, genes placed by orthology)
  Noc_1649 [iscS] activates Noc_0593 [TST]/Noc_0191 [TST].
  Noc_1649 [iscS] activates Noc_2618 [tusA]/Noc_2653 [tusA].
  Noc_1649 [iscS] activates Noc_0362 [moeB].

## Genes
  Noc_1649: Aminotransferase, class V [K04487; EC 2.8.1.7]
  Noc_0593: 3-mercaptopyruvate sulfurtransferase [K01011; EC 2.8.1.1, 2.8.1.2]
  Noc_0191: Thiosulfate sulfurtransferase [K01011; EC 2.8.1.1, 2.8.1.2]
  Noc_2618: SirA-like protein [K04085; EC 2.8.1.-]
  Noc_2653: SirA-like protein [K04085; EC 2.8.1.-]
  Noc_2040: tRNA (5-methylaminomethyl-2-thiouridylate)-methyltransferase [K00566; EC 2.8.1.13]
  Noc_2654: conserved hypothetical protein [K00566; EC 2.8.1.13]
  Noc_0362: Adenylyltransferase [K21029; EC 2.7.7.80]
